Pathway: beta-Alanine metabolism - Nostoc sp. CENA543
KEGG pathway noe00410
Organism: Nostoc sp. CENA543 (Prokaryotes > Bacteria > Cyanobacteriota > Nostoc)
The steps and any description are KEGG's general ones. This genome's genes are matched to them by orthology.
Class: Metabolism > Metabolism of other amino acids

Reactions:
* beta-Alanine <=> 3-Oxopropanoate. beta-Alanine + 2-Oxoglutarate <=> 3-Oxopropanoate + L-Glutamate (R00908, EC 2.6.1.19). Catalysed by 4-aminobutyrate aminotransferase: CLI64_16565.
* beta-Alanine => Pantothenate. ATP + (R)-Pantoate + beta-Alanine <=> AMP + Diphosphate + Pantothenate (R02473, EC 6.3.2.1). Catalysed by pantoate ligase / CMP/dCMP kinase: CLI64_09635.
* L-Aspartate => beta-Alanine. L-Aspartate <=> beta-Alanine + CO2 (R00489, EC 4.1.1.11, 4.1.1.15). Catalysed by aspartate 1-decarboxylase: CLI64_19980; glutamate decarboxylase: panP (CLI64_03705).
* 3-Aminopropanal => beta-Alanine. 3-Aminopropanal + NAD+ + H2O <=> beta-Alanine + NADH + H+ (R00904, EC 1.2.1.3). Catalysed by aldehyde dehydrogenase (NAD+): CLI64_27670, CLI64_13470.
* 4-Aminobutyraldehyde => 4-Aminobutanoate. 4-Aminobutyraldehyde + NAD+ + H2O <=> 4-Aminobutanoate + NADH + H+ (R02549, EC 1.2.1.3). Catalysed by aldehyde dehydrogenase (NAD+): CLI64_27670, CLI64_13470.
* 1,3-Diaminopropane => 3-Aminopropanal. 1,3-Diaminopropane + Oxygen + H2O <=> 3-Aminopropanal + Ammonia + Hydrogen peroxide (R03139, EC 1.4.3.21). Catalysed by primary-amine oxidase: CLI64_11960.
